Organism: Streptomyces qinzhouensis. Proteins placed by automatic annotation (unreviewed entries).

Sub-pathway: 7,8-dihydroneopterin triphosphate from GTP
Step 1 of 1: GTP cyclohydrolase I (EC 3.5.4.16). Genes: folE (FQU76_19330, A0A5B8IHY9), folE (FQU76_01200, A0A5B8JCX6)
  GTP + H2O = 7,8-dihydroneopterin 3'-triphosphate + formate + H(+) [RHEA:17473]

Pathway: 7,8-dihydroneopterin triphosphate biosynthesis (cofactor biosynthesis) in Streptomyces qinzhouensis.
